Proteasomal Pup-dependent pathway in Kitasatospora atroaurantiaca

Class: Protein degradation. Proteins placed by automatic annotation (unreviewed entries).

Other members. Genes: prcB (FB465_5985, A0A561EYZ0), pafA (FB465_5987, A0A561EYZ3), prcA (FB465_5986, A0A561EYZ8), pup (FB465_5984, A0A561EZ04)
